# Redox homeostasis > thiol-based redox regulation > methionine sulfoxide reductase activities

Organism: Helianthus annuus
Source: MapMan bin assignment (PLAZA 5.0)

Redox homeostasis > thiol-based redox regulation > methionine sulfoxide reductase activities > methionine S-enantiomer sulfoxide reductase (MsrA) (4):
- HanXRQChr05g0144371
- HanXRQChr08g0223071
- HanXRQChr15g0487231
- HanXRQChr16g0497591

Redox homeostasis > thiol-based redox regulation > methionine sulfoxide reductase activities > methionine R-enantiomer sulfoxide reductase (MsrB) (7):
HanXRQChr03g0078261, HanXRQChr05g0133121, HanXRQChr07g0194531, HanXRQChr08g0227121, HanXRQChr09g0255871, HanXRQChr15g0495351, HanXRQChr17g0553651

Identifier: 10.4.4
Parent bin: Redox homeostasis > thiol-based redox regulation
Child terms with annotated genes: Redox homeostasis > thiol-based redox regulation > methionine sulfoxide reductase activities > methionine S-enantiomer sulfoxide reductase (MsrA) (4); Redox homeostasis > thiol-based redox regulation > methionine sulfoxide reductase activities > methionine R-enantiomer sulfoxide reductase (MsrB) (7)
